L-tryptophan degradation via kynurenine pathway in Anaeromyxobacter dehalogenans 2CP-1

Class: Amino-acid degradation. Proteins placed by automatic annotation (unreviewed entries).

Sub-pathway: L-kynurenine from L-tryptophan
Step 1 of 2: tryptophan 2,3-dioxygenase (EC 1.13.11.11). Genes: kynA (A2cp1_3356, B8JHH8)
  L-tryptophan + O2 = N-formyl-L-kynurenine [RHEA:24536]
